# Streptomycin biosynthesis - Agromyces archimandritae
KEGG pathway aarc00521
Organism: Agromyces archimandritae (Prokaryotes > Bacteria > Actinomycetota > Agromyces)
Genes are placed on KEGG's reference pathway by orthology. The organism may not use every step.
Class: Metabolism > Biosynthesis of other secondary metabolites

## dTDP-L-Rha biosynthesis, Glc-1P => dTDP-L-Rha (module M00793, partly present)
1. D-Glucose 1-phosphate => dTDP-glucose. dTTP + D-Glucose 1-phosphate <=> Diphosphate + dTDP-glucose (R02328, EC 2.7.7.24). Catalysed by glucose-1-phosphate thymidylyltransferase: rfbA (G127AT_03380).
2. dTDP-glucose => dTDP-4-oxo-6-deoxy-D-glucose. dTDP-glucose <=> dTDP-4-oxo-6-deoxy-D-glucose + H2O (R06513, EC 4.2.1.46). Catalysed by dTDP-glucose 4,6-dehydratase: rfbB (G127AT_03390).
3. dTDP-4-oxo-6-deoxy-D-glucose => dTDP-4-dehydro-beta-L-rhamnose. Reaction R06514. No gene is listed for this step.
4. dTDP-4-dehydro-beta-L-rhamnose => dTDP-L-rhamnose. dTDP-L-rhamnose + NADP+ <=> dTDP-4-dehydro-beta-L-rhamnose + NADPH + H+ (R02777, EC 1.1.1.133). Catalysed by dTDP-4-dehydrorhamnose reductase: rfbD (G127AT_03395).

## Further reactions
D-Glucose 1-phosphate <=> D-Glucose 6-phosphate (R08639, EC 5.4.2.2). Catalysed by phosphoglucomutase: G127AT_09355.
1D-myo-Inositol 3-phosphate => myo-Inositol. 1D-myo-Inositol 3-phosphate + H2O <=> myo-Inositol + Orthophosphate (R01187, EC 3.1.3.25). Catalysed by myo-inositol-1(or 4)-monophosphatase: G127AT_09895.
D-Glucose => D-Glucose 6-phosphate. ATP + D-Glucose <=> ADP + D-Glucose 6-phosphate (R00299, EC 2.7.1.2). Catalysed by glucokinase: G127AT_01260, G127AT_02345, G127AT_11530.
